A KEGG organism pathway
Organism: Lancefieldella parvula (Prokaryotes > Bacteria > Actinomycetota > Lancefieldella)
Projected from a reference pathway through KEGG orthologs, so not all of it need apply to this organism.

[Reactions]
L-Tyrosine <=> 3-(4-Hydroxyphenyl)pyruvate. L-Tyrosine + 2-Oxoglutarate <=> 3-(4-Hydroxyphenyl)pyruvate + L-Glutamate (R00734, EC 2.6.1.1). Catalysed by aspartate aminotransferase: Apar_0108.
3,4-Dihydroxyphenylethyleneglycol <=> 3,4-Dihydroxymandelaldehyde. 3,4-Dihydroxyphenylethyleneglycol + NAD+ <=> 3,4-Dihydroxymandelaldehyde + NADH + H+ (R04880, EC 1.1.1.1). Catalysed by acetaldehyde dehydrogenase / alcohol dehydrogenase: Apar_0629.

This pathway is Tyrosine metabolism - Lancefieldella parvula.
KEGG pathway apv00350
Class: Metabolism > Amino acid metabolism
